One subsystem of Hypericibacter-adhaerens (paromita98/RECONSTRUCTION-OF-GENOME-SCALE-METABOLIC-MODEL), a genome-scale metabolic model of Hypericibacter adhaerens: 4 reactions and 2 genes.

1. S-Formylglutathione hydrolase, EC 3.1.2.12
   H2O + S-Formylglutathione → H+ + GSH + Formate  (cytosol)
   Genes: NZ_CP042582_1_2808880_2809719
   KEGG R00527; MetaNetX MNXR104357

2. S-(hydroxymethyl)glutathione synthase, EC 4.4.1.22
   GSH + Formaldehyde ⇌ S-(Hydroxymethyl)glutathione  (cytosol)
   KEGG R06982; MetaNetX MNXR99239

3. S-(hydroxymethyl)glutathione dehydrogenase, EC 1.1.1.284
   NAD + S-(Hydroxymethyl)glutathione → H+ + NADH + S-Formylglutathione  (cytosol)
   Genes: NZ_CP042582_1_1403109_1404215
   KEGG R06983; MetaNetX MNXR99237

4. S-(hydroxymethyl)glutathione:NADP+ oxidoreductase, EC 1.1.1.284
   NADP + S-(Hydroxymethyl)glutathione → H+ + NADPH + S-Formylglutathione  (cytosol)
   Genes: NZ_CP042582_1_1403109_1404215
   KEGG R07140; MetaNetX MNXR110840

Subsystem: formaldehyde oxidation II (glutathione-dependent)